Gut microbiome atlas model msp_1948, a genome-scale metabolic model of Faecalicatena orotica (metagenomic species pangenome msp_1948): subsystems with one or two reactions
The model file names no subsystems; reactions are grouped by the subsystem or pathway that their identifiers have in BiGG, VMH, KEGG or MetaCyc, so a group may be only a fragment of its pathway.

1. Pyrophosphate phosphohydrolase, EC 3.6.1.1
   H2O + PPi => 2 Phosphate + 2 H+  (cytosol)
Subsystem: (aminomethyl)phosphonate degradation

1. Superoxide:superoxide oxidoreductase, EC 1.15.1.1
   2 O2- => O2 + H2O2  (cytosol)
Subsystem: superoxide radicals degradation

1. D-Glucose-1-phosphate phosphohydrolase, EC 3.1.3.10
   H2O + Glucose-1-phosphate => Phosphate + D-Glucose + H+  (cytosol)
Subsystem: glucose and glucose-1-phosphate degradation

1. GTP 7,8-8,9-dihydrolase, EC 3.5.4.16
   H2O + GTP => Formate + H+ + 7,8-Dihydroneopterin 3'-triphosphate  (cytosol)
Subsystem: superpathway of chorismate metabolism

1. O-Acetyl-L-homoserine acetate-lyase (adding methanethiol), EC 2.5.1.49, 4.2.99.10
   MTTL + O-Acetyl-L-homoserine => Acetate + L-Methionine + H+  (cytosol)
Subsystem: S-methyl-5-thio-alpha-D-ribose 1-phosphate degradation II

1. D-Glucose:D-fructose oxidoreductase, EC 1.1.99.28
   D-Glucose + D-Fructose => Gluconolactone + Sorbitol  (cytosol)
Subsystem: sorbitol biosynthesis II

1. Phosphoenolpyruvate:glycerone phosphotransferase, EC 2.7.1.121
   Phosphoenolpyruvate + Glycerone => Pyruvate + Glycerone-phosphate  (cytosol)
Subsystem: glycerol degradation V

1. Choline sulfate sulfohydrolase, EC 3.1.6.6
   H2O + Choline sulfate => Sulfate + H+ + Choline  (cytosol)
Subsystem: choline-O-sulfate degradation

1. 2,3-dihydro-2,3-dihydroxybenzoate:NAD+ oxidoreductase, EC 1.3.1.28
   NAD + 2,3-Dihydroxy-2,3-dihydrobenzoate => NADH + H+ + 2,3-Dihydroxybenzoate  (cytosol)
Subsystem: Biosynthesis of siderophore group nonribosomal peptides

1. D-Arabinose-5-phosphate ketol-isomerase, EC 5.3.1.13
   D-Arabinose5-phosphate <=> D-Ribulose5-phosphate  (cytosol)
Subsystem: superpathway of (Kdo)2-lipid A biosynthesis

1. UDP galactose:undecaprenyl-phosphate galactose phosphotransferase, EC 2.7.8.6
   UDP-galactose + Undecaprenylphosphate <=> UMP + alpha-D-Galactosyl-diphosphoundecaprenol  (cytosol)
Subsystem: succinoglycan biosynthesis

1. 4-hydroxy-2-oxo-heptandioate succinate semialdehyde-lyase, EC 4.1.2.-
   4-Hydroxy-2-ketopimelate <=> Pyruvate + 4-Oxobutanoate  (cytosol)
Subsystem: 4-hydroxyphenylacetate degradation

1. D-Gluconate:NAD+ 5-oxidoreductase, EC 1.1.1.69
   NADH + H+ + 5-Dehydrogluconate => NAD + GLCN  (cytosol)
2. D-Gluconate:NADP+ 5-oxidoreductase, EC 1.1.1.69
   NADPH + H+ + 5-Dehydrogluconate => NADP + GLCN  (cytosol)
Subsystem: L-idonate degradation

1. ATP:Sedoheptulose 7-phosphate 1-phosphotransferase, EC 2.7.1.11
   ATP + Sedoheptulose7-phosphate => ADP + Sedoheptulose 1,7-bisphosphate  (cytosol)
Subsystem: sedoheptulose bisphosphate bypass

1. Retinol:NAD+ oxidoreductase, EC 1.1.1.105, 1.1.1.1
   NADH + H+ + Retinal => NAD + Retinol  (cytosol)
Subsystem: Retinol metabolism

1. cyclohexanol:NAD+ oxidoreductase, EC 1.1.1.90, 1.1.1.245
   NADH + H+ + Cyclohexanone => NAD + Hexalin  (cytosol)
2. 6-Hydroxyhexanoate:NADP+ oxidoreductase, EC 1.1.1.2
   NADPH + H+ + 6-Oxohexanoate => NADP + 6-Hydroxyhexanoate  (cytosol)
Subsystem: Caprolactam degradation

1. L-Aspartate-4-semialdehyde hydro-lyase (adding pyruvate and, EC 4.2.1.52
   Pyruvate + L-Aspartate4-semialdehyde => 2 H2O + H+ + Dihydrodipicolinate  (cytosol)
Subsystem: L-lysine biosynthesis I

1. amygdalin beta-glucosidase, EC 3.2.1.117
   H2O + (R)-Amygdalin => D-Glucose + (R)-Prunasin  (cytosol)
2. (R)-Prunasin beta-D-glucohydrolase, EC 3.2.1.118
   H2O + (R)-Prunasin => D-Glucose + Mandelonitrile  (cytosol)
Subsystem: Cyanoamino acid metabolism

1. D-Arabinonate hydro-lyase, EC 4.2.1.5
   D-Arabinonate => H2O + 2-Dehydro-3-deoxy-D-xylonate  (cytosol)
Subsystem: superpathway of pentose and pentitol degradation

1. CTP:3-deoxy-D-manno-octulosonate cytidylyltransferase, EC 2.7.7.38
   CTP + KDO => PPi + CMP-KDO  (cytosol)
Subsystem: Lipopolysaccharide biosynthesis

1. O3-Acetyl-L-serine acetate-lyase (adding hydrogen sulfide), EC 2.5.1.47
   O-Acetyl-L-serine + Selenide <=> Acetate + H+ + Selenocysteine  (cytosol)
Subsystem: superpathway of seleno-compound metabolism

1. D-threo-2,4-diaminopentanoate:NADP+ oxidoreductase(phosphorylating), EC 1.2.1.12, 1.4.1.12
   H2O + NADP + 2,4-Diaminopentanoate <=> NADPH + NH3 + H+ + 2-Amino-4-oxopentanoate  (cytosol)
Subsystem: D-Arginine and D-ornithine metabolism

1. 3-Ketolactose galactohydrolase, EC 3.2.1.23
   H2O + 3-Ketolactose => beta-D-Glucose + 3-Keto-beta-D-galactose  (cytosol)
Subsystem: lactose degradation II

1. beta-D-Glucosyl-2-coumarinate glucohydrolase, EC 3.2.1.21
   H2O + beta-D-Glucosyl-2-coumarinate => D-Glucose + 2-Coumarinate  (cytosol)
Subsystem: Phenylpropanoid biosynthesis

1. galactitol-1-phosphate:NAD+ oxidoreductase, EC 1.1.1.251
   NAD + Galactitol 1-phosphate <=> NADH + H+ + L-Tagatose 6-phosphate  (cytosol)
Subsystem: galactitol degradation

1. Chloroacetic acid halidohydrolase, EC 3.8.1.2, 3.8.1.3
   H2O + Chloroacetic acid <=> H+ + Cl- + Glycolate  (cytosol)
Subsystem: Chlorocyclohexane and chlorobenzene degradation

1. UDP-N-acetyl-D-mannosamine:N-acetyl-beta-D-, EC 2.4.1.187
   UDP-N-acetyl-D-mannosamine + Undecaprenyl diphospho N-acetyl-glucosamine <=> UDP + N-Acetyl-beta-D-mannosaminyl-1,4-N-acetyl-D- glucosaminyldiphosphoundecaprenol  (cytosol)
Subsystem: poly(ribitol phosphate) wall teichoic acid biosynthesis I (B. subtilis)

1. (S)-3-Hydroxybutanoyl-CoA:NADP+ oxidoreductase, EC 1.1.1.157
   NADPH + H+ + Acetoacetyl-CoA => NADP + 3-Hydroxybutanoyl-CoA  (cytosol)
Subsystem: acetyl-CoA fermentation to butanoate II

1. FMNH2:NAD+ oxidoreductase, EC 1.5.1.29
   NADH + FMN + H+ => NAD + FMNH2  (cytosol)
2. FMNH2:NADP+ oxidoreductase, EC 1.5.1.29
   NADPH + FMN + H+ => NADP + FMNH2  (cytosol)
Subsystem: Butirosin and neomycin biosynthesis

1. ADP:D-glucose 6-phosphotransferase, EC 2.7.1.147
   ADP + D-Glucose => AMP + D-glucose-6-phosphate  (cytosol)
Subsystem: glycolysis V (Pyrococcus)

1. sedoheptulose-7-phosphate:D-glyceraldehyde-3-phosphate, EC 2.2.1.1
   ribose-5-phosphate + Aminofructose 6-phosphate => Sedoheptulose7-phosphate + Iminoerythrose 4-phosphate  (cytosol)
Subsystem: Biosynthesis of ansamycins

1. alcohol:NAD+ oxidoreductase, EC 1.1.1.1
   NADH + H+ + 1-Naphthaldehyde => NAD + 1-Naphthalenemethanol  (cytosol)
2. alcohol:NAD+ oxidoreductase, EC 1.1.1.1
   NADH + H+ + 2-Naphthaldehyde => NAD + (2-Naphthyl)methanol  (cytosol)
Subsystem: Naphthalene degradation

1. 1,2-Dihydronaphthalene-1,2-diol dehydrogenase, EC 1.3.1.20
   NADP + 1,2-Dihydronaphthalene-1,2-diol => NADPH + H+ + 1,2-Naphthalenediol  (cytosol)
2. Trichloroethanol:NAD+ oxidoreductase, EC 1.1.1.1
   NADH + H+ + Chloral hydrate => H2O + NAD + Trichloroethanol  (cytosol)
Subsystem: Metabolism of xenobiotics by cytochrome P450

1. rxn04865, EC 1.1.1.271
   GDP-4-dehydro-D-rhamnose <=> GDP-4-keto-6-L-deoxygalactose  (cytosol)
Subsystem: colanic acid building blocks biosynthesis

1. S-(hydroxymethyl)glutathione:NADP+ oxidoreductase, EC 1.1.1.284
   NADP + S-(Hydroxymethyl)glutathione => NADPH + H+ + S-Formylglutathione  (cytosol)
Subsystem: formaldehyde oxidation II (glutathione-dependent)

1. fatty-acid--CoA ligase (tetradecanoate), EC 6.2.1.3
   ATP + CoA + H+ + Myristic acid => PPi + AMP + Myristoyl-CoA  (cytosol)
Subsystem: long-chain fatty acid activation

1. GDPmannose:dolichyl-phosphate O-beta-D-mannosyltransferase, EC 2.4.1.83
   GDP-mannose + Dolichyl phosphate <=> GDP + Dolichyl phosphate D-mannose  (cytosol)
Subsystem: N-Glycan biosynthesis

1. rxn06663, EC 1.1.1.101
   NADPH + H+ + O-Alkylglycerone phosphate => NADP + 1-Alkyl-sn-glycero-3-phosphate  (cytosol)
Subsystem: Ether lipid metabolism

1. N-Acetyl-D-galactosaminyl-(N-acetylneuraminyl)-D-galactosyl-D-, EC 3.2.1.52
   H2O + GM2 => N-Acetyl-D-chondrosamine + GM3  (cytosol)
Subsystem: Glycosphingolipid biosynthesis - ganglio series

1. S-adenosyl-L-methionine:methylarsonite As-methyltransferase, EC 2.1.1.137
   S-Adenosyl-L-methionine + Methylarsonite <=> S-Adenosyl-homocysteine + 2 H+ + Cacodylate  (cytosol)
Subsystem: arsenate detoxification I (glutaredoxin)

1. rxn07456, EC 6.3.5.5
   2 ATP + NH3 + H2CO3 => 2 ADP + Phosphate + H+ + Carbamoylphosphate  (cytosol)
Subsystem: UREA CYCLE

1. D-Ala-D-Ala dipeptidase, EC 3.4.13.22, 3.4.17.14
   H2O + Ala-Ala <=> 2 D-Alanine  (cytosol)
Subsystem: vancomycin resistance I

1. rxn07573, EC 1.1.1.-
   NADPH + H+ + 3-Oxostearoyl-CoA => NADP + 3-Hydroxystearoyl-CoA  (cytosol)
Subsystem: Biosynthesis of unsaturated fatty acids

1. octanoyl-[acp]:protein N6-octanoyltransferase, EC 2.3.1.181
   Octanoyl-ACP + Apoprotein => H+ + ACP + Protein N6-(octanoyl)lysine  (cytosol)
Subsystem: Lipoic acid metabolism

1. 2-Oxogluterate dehydrogenase, EC 1.2.4.2, 1.8.1.4, 2.3.1.61
   NAD + CoA + 2-Oxoglutarate => NADH + CO2 + Succinyl-CoA  (cytosol)
Subsystem: superpathway of cytosolic glycolysis (plants), pyruvate dehydrogenase and TCA cycle

1. ketol-acid reductoisomerase (2-Acetolactate), EC 1.1.1.86
   NADPH + H+ + 2-Aceto-2-hydroxybutanoate => NADP + 2,3-Dihydroxy-3-methylvalerate  (cytosol)
Subsystem: superpathway of branched chain amino acid biosynthesis

1. Spermidine acetyltransferase, EC 2.3.1.57
   Acetyl-CoA + Spermidine => CoA + H+ + N1-Acetylspermidine  (cytosol)
Subsystem: spermine and spermidine degradation I

1. stearoyl-glycerol-3-phosphate O-acyltransferase, EC 2.3.1.15
   Glycerol-3-phosphate + strcoa => CoA + 1-octadecanoyl-sn-glycerol 3-phosphate  (cytosol)
Subsystem: superpathway of phospholipid biosynthesis I (bacteria)

1. beta-D-glucuronoside glucuronosohydrolase, EC 3.2.1.31
   H2O + Luteolin 7-O-[beta-D-glucuronosyl-(1->2)-beta-D-glucuronide]-4'-O-beta-D- glucuronide => Glucuronate + Luteolin 7-O-beta-D-diglucuronide  (cytosol)
Subsystem: Flavone and flavonol biosynthesis

1. 1,5-anhydro-D-mannitol:NADP+ oxidoreductase, EC 1.1.1.292
   NADPH + H+ + 1,5-Anhydro-D-fructose => NADP + 1,5-Anhydro-D-mannitol  (cytosol)
Subsystem: 1,5-anhydrofructose degradation

1. S-sulfanylglutathione:oxygen oxidoreductase, EC 1.13.11.18
   H2O + O2 + S-Sulfanylglutathione => GSH + Sulfite  (cytosol)
Subsystem: sulfide oxidation III (persulfide dioxygenase)

1. trans-3-Chloro-2-propene-1-ol:NAD+ oxidoreductase, EC 1.1.1.1
   NAD + trans-3-Chloro-2-propene-1-ol <=> NADH + H+ + 3-Chloroallyl aldehyde  (cytosol)
2. cis-3-Chloro-2-propene-1-ol:NAD+ oxidoreductase, EC 1.1.1.1
   NAD + cis-3-Chloro-2-propene-1-ol <=> NADH + H+ + cis-3-Chloroallyl aldehyde  (cytosol)
Subsystem: Chloroalkane and chloroalkene degradation

1. 2-dehydro-L-idonate:NADP+ 5-oxidoreductase, EC 1.1.1.274
   NADP + L-Sorbosonate <=> NADPH + H+ + 2,5-diketo-D-gluconate  (cytosol)
Subsystem: ketogluconate metabolism

1. ATP synthase (four protons for one ATP) (periplasm), EC 3.6.3.14, 7.1.2.2
   ADP [cytosol] + Phosphate [cytosol] + 4 H+ [extracellularC] => H2O [cytosol] + ATP [cytosol] + 3 H+ [cytosol]
Subsystem: ATP biosynthesis

1. 4-Methyl-2-oxopentanoate:NAD+ oxidoreductase, EC 1.2.1.25
   ADP + Phosphate + Isovaleryl-CoA => ATP + CoA + Isovaleric acid  (cytosol)
Subsystem: L-leucine degradation I